Biotin biosynthesis in Haloplanus aerogenes JCM 16430

Genome GCF_003856835.1 (Euryarchaeota); 4 of 8 orthologous groups present.

- UbiE, Ubiquinone/menaquinone biosynthesis C-methylase UbiE/MenG (COG2226): DU502_RS00055 (WP_121921299.1, 258 aa), DU502_RS01445 (WP_121921044.1, 281 aa), DU502_RS03225 (WP_121919809.1, 206 aa), DU502_RS03955 (WP_121919677.1, 268 aa), DU502_RS04345 (WP_121919607.1, 226 aa), DU502_RS04765 (WP_121919531.1, 260 aa), DU502_RS04930 (WP_121919507.1, 283 aa), DU502_RS05380 (WP_121921001.1, 209 aa), DU502_RS05910 (WP_121920909.1, 234 aa), DU502_RS07680 (WP_277872133.1, 204 aa), DU502_RS11250 (WP_121919448.1, 219 aa), DU502_RS13455 (WP_121920331.1, 187 aa), DU502_RS14135 (WP_121920204.1, 200 aa), DU502_RS17695 (WP_121921320.1, 226 aa)
- CypX, Cytochrome P450 (COG2124; EC 1.14.14.46): DU502_RS01210 (WP_121921088.1, 452 aa)
  a C2-C8-saturated long-chain fatty acyl-[ACP] + 2 reduced [flavodoxin] + 3 O2 = 6-carboxyhexanoyl-[ACP] + a fatty aldehyde + 2 oxidized [flavodoxin] + 3 H2O + 3 H(+)
- BioA, Adenosylmethionine-8-amino-7-oxononanoate aminotransferase (COG0161; EC 2.6.1.62): DU502_RS07220 (WP_121920663.1, 439 aa)
  (8S)-8-amino-7-oxononanoate + S-adenosyl-L-methionine = S-adenosyl-4-methylsulfanyl-2-oxobutanoate + (7R,8S)-7,8-diammoniononanoate
- BirA2, Biotin-protein ligase (COG0340; EC 6.3.4.15): DU502_RS08530 (WP_121918959.1, 310 aa)
  biotin + L-lysyl-[protein] + ATP = N(6)-biotinyl-L-lysyl-[protein] + AMP + diphosphate + H(+)
Not found in this genome: BioW (COG1424), BioF (COG0156), BioD (COG0132), BioB (COG0502)
